Pathway: Mismatch repair - Tessaracoccus palaemonis
KEGG pathway tej03430
Organism: Tessaracoccus palaemonis (Prokaryotes > Bacteria > Actinomycetota > Tessaracoccus)
The steps and any description are KEGG's general ones. This genome's genes are matched to them by orthology.
Only part of this genome's gene assignments is listed here.
Class: Genetic Information Processing > Replication and repair

DNA mismatch repair (MMR) is a highly conserved biological pathway that plays a key role in maintaining genomic stability. MMR corrects DNA mismatches generated during DNA replication, thereby preventing mutations from becoming permanent in dividing cells. MMR also suppresses homologous recombination and was recently shown to play a role in DNA damage signaling. Defects in MMR are associated with genome-wide instability, predisposition to certain types of cancer including HNPCC, resistance to certain chemotherapeutic agents, and abnormalities in meiosis and sterility in mammalian systems. The Escherichia coli MMR pathway has been extensively studied and is well characterized. In E. coli, the mismatch-activated MutS-MutL-ATP complex licenses MutH to incise the nearest unmethylated GATC sequence. UvrD and an exonuclease generate a gap. This gap is filled by pol III and DNA ligase. The GATC sites are then methylated by Dam. Several human MMR proteins have been identified based on their homology to E. coli MMR proteins. These include human homologs of MutS and MutL. Although E. coli MutS and MutL proteins are homodimers, human MutS and MutL homologs are heterodimers. The role of hemimethylated dGATC sites as a signal for strand discrimination is not conserved from E. coli to human. Human MMR is presumed to be nick-directed in vivo, and is thought to discriminate daughter and template strands using a strand-specific nick.

Genes:
ligA (KDB89_04720): NAD-dependent DNA ligase LigA [K01972; EC 6.5.1.2]
dnaE (KDB89_06615): DNA polymerase III subunit alpha [K02337; EC 2.7.7.7]
dnaN (KDB89_00025): DNA polymerase III subunit beta [K02338; EC 2.7.7.7]
holA (KDB89_08570): DNA polymerase III subunit delta [K02340; EC 2.7.7.7]
KDB89_11925: DNA polymerase III subunit delta' [K02341; EC 2.7.7.7]
KDB89_09705: DEDD exonuclease domain-containing protein [K02342; EC 2.7.7.7]
KDB89_10370: 3'-5' exonuclease [K02342; EC 2.7.7.7]
KDB89_12180: DNA polymerase III subunit gamma and tau [K02343; EC 2.7.7.7]
xseA (KDB89_03255): exodeoxyribonuclease VII large subunit [K03601; EC 3.1.11.6]
KDB89_03250: exodeoxyribonuclease VII small subunit [K03602; EC 3.1.11.6]
pcrA (KDB89_03940): DNA helicase PcrA [K03657; EC 5.6.2.4]
KDB89_05985: ATP-dependent DNA helicase UvrD2 [K03657; EC 5.6.2.4]
KDB89_07800: ATP-dependent helicase [K03657; EC 5.6.2.4]
